# Tyrosine metabolism - Melaminivora jejuensis
KEGG pathway mje00350
Organism: Melaminivora jejuensis (Prokaryotes > Bacteria > Betaproteobacteria > Melaminivora)
Derived from the reference map by orthology, which does not show that the pathway is active here.
Class: Metabolism > Amino acid metabolism

Tyrosine degradation, tyrosine => homogentisate (module M00044, partly present)
1) L-Tyrosine <=> 3-(4-Hydroxyphenyl)pyruvate. L-Tyrosine + 2-Oxoglutarate <=> 3-(4-Hydroxyphenyl)pyruvate + L-Glutamate (R00734, EC 2.6.1.57, 2.6.1.9). Catalysed by histidinol-phosphate aminotransferase: LVC68_08640, hisC (LVC68_13335); aromatic-amino-acid transaminase: LVC68_10085.
2) 3-(4-Hydroxyphenyl)pyruvate => Homogentisate. 3-(4-Hydroxyphenyl)pyruvate + Oxygen <=> Homogentisate + CO2 (R02521, EC 1.13.11.27). Catalysed by 4-hydroxyphenylpyruvate dioxygenase: hppD (LVC68_14705).
3) Homogentisate => 4-Maleylacetoacetate. Reaction R02519. No gene is listed for this step.
4) 4-Maleylacetoacetate <=> 4-Fumarylacetoacetate (R03181, EC 5.2.1.2). Catalysed by maleylacetoacetate isomerase: maiA (LVC68_06410).
5) 4-Fumarylacetoacetate => Acetoacetate + Fumarate. Acetoacetate + Fumarate <=> 4-Fumarylacetoacetate + H2O (R01364, EC 3.7.1.2). Catalysed by fumarylacetoacetate (FAA) hydrolase: LVC68_02125, LVC68_06390.

Further reactions
- 5-Carboxymethyl-2-hydroxymuconate <=> 5-Carboxy-2-oxohept-3-enedioate (R04379, EC 5.3.3.10). Catalysed by 5-carboxymethyl-2-hydroxymuconate isomerase: LVC68_03720.
- 3-Fumarylpyruvate => Pyruvate + Fumarate. 3-Fumarylpyruvate + H2O <=> Fumarate + Pyruvate (R01085, EC 3.7.1.20). Catalysed by fumarylpyruvate hydrolase: LVC68_09110.
- Succinate semialdehyde => Succinate. Succinate semialdehyde + NAD+ + H2O <=> Succinate + NADH + H+ (R00713, EC 1.2.1.16). Catalysed by succinate-semialdehyde dehydrogenase / glutarate-semialdehyde dehydrogenase: LVC68_04960, LVC68_08775.
- Succinate semialdehyde => Succinate. Succinate semialdehyde + NADP+ + H2O <=> Succinate + NADPH + H+ (R00714, EC 1.2.1.16, 1.2.1.79). Catalysed by succinate-semialdehyde dehydrogenase / glutarate-semialdehyde dehydrogenase: LVC68_04960, LVC68_08775.
- 3,4-Dihydroxyphenylethyleneglycol <=> 3,4-Dihydroxymandelaldehyde. 3,4-Dihydroxyphenylethyleneglycol + NAD+ <=> 3,4-Dihydroxymandelaldehyde + NADH + H+ (R04880, EC 1.1.1.1). Catalysed by S-(hydroxymethyl)glutathione dehydrogenase / alcohol dehydrogenase: LVC68_06245; alcohol dehydrogenase, propanol-preferring: LVC68_08075.
